Atrazine degradation - Meyerozyma guilliermondii
KEGG pathway pgu00791
Organism: Meyerozyma guilliermondii (Eukaryotes > Fungi > Ascomycetes > Pichiomycetes)
Genes are placed on KEGG's reference pathway by orthology. The organism may not use every step.
Class: Metabolism > Xenobiotics biodegradation and metabolism

## Reactions
Cyanamide => Urea. Urea <=> Cyanamide + H2O (R00778, EC 4.2.1.69). Catalysed by cyanamide hydratase: PGUG_04947.
Urea => Urea-1-carboxylate. ATP + Urea + HCO3- <=> ADP + Orthophosphate + Urea-1-carboxylate (R00774, EC 6.3.4.6). Catalysed by urea/guanidine carboxylase: PGUG_04496.
ATP + Guanidine + HCO3- <=> ADP + Orthophosphate + Carboxyguanidine (R13626, EC 6.3.4.26). Catalysed by urea/guanidine carboxylase: PGUG_04496.
